Protein modification > glycosylation > N-linked glycosylation > complex N-glycan maturation > beta-1,3-galactosyltransferase
Punica granatum, MapMan bin assignment (PLAZA 5.0)

Identifier: 18.1.1.6.9
Parent bin: Protein modification > glycosylation > N-linked glycosylation > complex N-glycan maturation

Genes assigned to this bin (1):
- PGR102G0076
